Sulfate assimilation in Colletotrichum tanaceti

Class: Sulfur metabolism. Proteins placed by automatic annotation (unreviewed entries).

Member: adenylyl-sulfate kinase (EC 2.7.1.25); sulfate adenylyltransferase (EC 2.7.7.4). Genes: MET3 (CTA1_12357, A0A4U6XM60)
  adenosine 5'-phosphosulfate + ATP = 3'-phosphoadenylyl sulfate + ADP + H(+) [RHEA:24152]
  sulfate + ATP + H(+) = adenosine 5'-phosphosulfate + diphosphate [RHEA:18133]
